A KEGG organism pathway
Organism: Pseudomonas lijiangensis (Prokaryotes > Bacteria > other Gammaproteobacteria > Pseudomonas)
Derived from the reference map by orthology, which does not show that the pathway is active here.

Reaction sequence 1
1) D-Glucose 1-phosphate => dTDP-glucose. dTTP + D-Glucose 1-phosphate <=> Diphosphate + dTDP-glucose (R02328, EC 2.7.7.24). Catalysed by glucose-1-phosphate thymidylyltransferase: rfbA (KQP88_24260), rfbA (KQP88_04185).
2) dTDP-glucose => dTDP-4-oxo-6-deoxy-D-glucose. dTDP-glucose <=> dTDP-4-oxo-6-deoxy-D-glucose + H2O (R06513, EC 4.2.1.46). Catalysed by dTDP-glucose 4,6-dehydratase: rfbB (KQP88_24255), rfbB (KQP88_04195).
3) dTDP-4-oxo-6-deoxy-D-glucose <=> dTDP-4-dehydro-beta-L-rhamnose (R06514, EC 5.1.3.13). Catalysed by dTDP-4-dehydrorhamnose 3,5-epimerase: rfbC (KQP88_24265).
4) dTDP-4-dehydro-beta-L-rhamnose => dTDP-L-rhamnose. dTDP-L-rhamnose + NADP+ <=> dTDP-4-dehydro-beta-L-rhamnose + NADPH + H+ (R02777, EC 1.1.1.133). Catalysed by dTDP-4-dehydrorhamnose reductase: rfbD (KQP88_04190), KQP88_21670.

Name of this pathway: Polyketide sugar unit biosynthesis - Pseudomonas lijiangensis
KEGG pathway plij00523
Class: Metabolism > Metabolism of terpenoids and polyketides

Modules complete in this genome
* dTDP-L-Rha biosynthesis, Glc-1P => dTDP-L-Rha (M00793)
